Organism: Actinidia chinensis
Source: PlantRegMap
Method: promoter scan with the factor's binding motif, no further support

Genes with the motif in their promoter (537):
Achn147901, Achn241591, Achn011901, Achn258961, Achn215411, Achn264091, Achn074001, Achn104381, Achn094381, Achn083041, Achn355271, Achn072281, Achn015691, Achn155811, Achn264211, Achn294491, Achn095981, Achn127401, Achn069641, Achn033951, Achn174671, Achn378711, Achn057381, Achn054191, Achn004731,
Achn141861, Achn313541, Achn060951, Achn094111, Achn164481, Achn033471, Achn384181, Achn041251, Achn202731, Achn324521, Achn247551, Achn068131, Achn008071, Achn204991, Achn102941, Achn224371, Achn165681, Achn078141, Achn368261, Achn230881, Achn200821, Achn036631, Achn111221, Achn177821, Achn134461,
Achn177971, Achn172511, Achn179341, Achn314951, Achn050721, Achn301851, Achn165891, Achn236251, Achn379871, Achn300541, Achn310581, Achn199101, Achn323201, Achn200561, Achn255921, Achn100811, Achn350611, Achn378611, Achn109761, Achn025571, Achn267271, Achn206141, Achn143801, Achn256921, Achn261531,
Achn059261, Achn000731, Achn022181, Achn174281, Achn236821, Achn118551, Achn164721, Achn034941, Achn034451, Achn255591, Achn254511, Achn390421, Achn194761, Achn292751, Achn354221, Achn102961, Achn041341, Achn038211, Achn155361, Achn225801, Achn267731, Achn208461, Achn318321, Achn345001, Achn308211,
Achn122361, Achn165431, Achn291361, Achn015701, Achn314111, Achn083571, Achn324301, Achn026251, Achn279241, Achn326391, Achn210551, Achn383371, Achn298221, Achn181131, Achn233701, Achn306511, Achn222781, Achn211581, Achn371421, Achn295771, Achn344641, Achn130521, Achn022761, Achn299551, Achn133031,
Achn310431, Achn269781, Achn388901, Achn213101, Achn060211, Achn209971, Achn083411, Achn335971, Achn367411, Achn104611, Achn382291, Achn310761, Achn140511, Achn104201, Achn062291, Achn243731, Achn289431, Achn096391, Achn227161, Achn111741, Achn199811, Achn335641, Achn188321, Achn000981, Achn131931,
Achn032701, Achn045071, Achn019541, Achn320311, Achn346611, Achn114141, Achn236911, Achn175561, Achn084151, Achn014861, Achn320911, Achn130461, Achn287061, Achn305081, Achn320461, Achn356061, Achn087811, Achn009031, Achn342741, Achn254351, Achn186371, Achn116381, Achn319601, Achn146751, Achn263041,
Achn076751, Achn362201, Achn033971, Achn337721, Achn364541, Achn223431, Achn343141, Achn211271, Achn064201, Achn180651, Achn121661, Achn197401, Achn317471, Achn012981, Achn368651, Achn341841, Achn238771, Achn247611, Achn319471, Achn347921, Achn336901, Achn032881, Achn172371, Achn022091, Achn375761,
Achn294601, Achn025651, Achn351501, Achn188371, Achn052901, Achn389271, Achn001101, Achn093601, Achn358121, Achn305801, Achn093801, Achn008201, Achn270051, Achn069531, Achn181711, Achn119161, Achn217411, Achn180921, Achn027551, Achn143931, Achn047601, Achn237041, Achn263241, Achn202851, Achn389451,
Achn229941, Achn289611, Achn226481, Achn214981, Achn001291, Achn049951, Achn324201, Achn196761, Achn129431, Achn378741, Achn187811, Achn178761, Achn309381, Achn249551, Achn379361, Achn130421, Achn231121, Achn242911, Achn169831, Achn038871, Achn256371, Achn137801, Achn388521, Achn381781, Achn144581,
Achn310921, Achn348101, Achn388921, Achn178951, Achn177131, Achn203601, Achn117551, Achn189421, Achn389231, Achn228341, Achn086861, Achn369861, Achn061701, Achn387931, Achn363681, Achn343411, Achn187721, Achn208321, Achn164661, Achn298551, Achn240891, Achn172421, Achn005721, Achn240341, Achn033671,
Achn305701, Achn361111, Achn197951, Achn313041, Achn270161, Achn306601, Achn134961, Achn123371, Achn101401, Achn377771, Achn098671, Achn005731, Achn159921, Achn156961, Achn152581, Achn177691, Achn268221, Achn144101, Achn191121, Achn098861, Achn197291, Achn096701, Achn031041, Achn370601, Achn387771,
Achn239861, Achn275701, Achn244641, Achn111011, Achn140811, Achn333461, Achn353981, Achn019681, Achn108821, Achn073531, Achn050151, Achn172001, Achn104351, Achn132551, Achn081821, Achn067561, Achn201291, Achn275541, Achn134651, Achn300681, Achn219551, Achn036661, Achn047831, Achn221891, Achn048491,
Achn155421, Achn033681, Achn044501, Achn114341, Achn309851, Achn108981, Achn253321, Achn334791, Achn365771, Achn072881, Achn097081, Achn189961, Achn155781, Achn030151, Achn074311, Achn376671, Achn357201, Achn025781, Achn103551, Achn161681, Achn081021, Achn016401, Achn128311, Achn390751, Achn318591,
Achn108101, Achn340321, Achn217741, Achn314941, Achn348561, Achn159651, Achn315691, Achn382641, Achn179561, Achn355781, Achn365921, Achn202371, Achn034321, Achn125841, Achn335591, Achn290821, Achn093131, Achn174951, Achn176271, Achn057771, Achn087321, Achn146881, Achn090231, Achn355551, Achn167401,
Achn155201, Achn141911, Achn011961, Achn064811, Achn180891, Achn163281, Achn303171, Achn225641, Achn275191, Achn291421, Achn227101, Achn235241, Achn224151, Achn332381, Achn371871, Achn254321, Achn220841, Achn299331, Achn383081, Achn058851, Achn290901, Achn070751, Achn125951, Achn211181, Achn065161,
Achn262631, Achn289931, Achn008961, Achn004641, Achn205351, Achn332881, Achn147131, Achn225231, Achn293601, Achn109771, Achn097901, Achn273731, Achn146501, Achn124341, Achn248821, Achn345091, Achn206601, Achn353691, Achn156481, Achn075931, Achn070831, Achn357631, Achn376321, Achn147001, Achn235421,
Achn151001, Achn262731, Achn380561, Achn132971, Achn233951, Achn371641, Achn006641, Achn083521, Achn023721, Achn383551, Achn160961, Achn368741, Achn022801, Achn352131, Achn007551, Achn289691, Achn066331, Achn123011, Achn185101, Achn127531, Achn171671, Achn282381, Achn299821, Achn050401, Achn319511,
Achn141951, Achn085681, Achn356341, Achn186361, Achn060321, Achn001361, Achn081291, Achn064491, Achn074971, Achn190921, Achn118731, Achn127881, Achn259791, Achn298371, Achn285531, Achn104831, Achn327771, Achn259421, Achn025011, Achn196821, Achn032531, Achn290701, Achn040401, Achn018411, Achn341551,
Achn265281, Achn228261, Achn196461, Achn091501, Achn033811, Achn323461, Achn121711, Achn117501, Achn304331, Achn097011, Achn086371, Achn219581, Achn390261, Achn096111, Achn347311, Achn020581, Achn008711, Achn221401, Achn319821, Achn131241, Achn285761, Achn260571, Achn113921, Achn331151, Achn307001,
Achn328491, Achn092341, Achn282601, Achn208471, Achn257311, Achn290681, Achn016271, Achn176261, Achn059231, Achn168081, Achn028091, Achn127631, Achn363391, Achn138111, Achn255481, Achn088821, Achn289701, Achn155141, Achn277161, Achn387901, Achn021131, Achn008591, Achn129411, Achn066471, Achn038621,
Achn252901, Achn081621, Achn152561, Achn196671, Achn362521, Achn229751, Achn165771, Achn268021, Achn141201, Achn302031, Achn262171, Achn254901

Regulon: Achn258201 targets
